Two-component system - Hymenobacter cellulosivorans
KEGG pathway hcf02020
Organism: Hymenobacter cellulosivorans (Prokaryotes > Bacteria > Bacteroidota > Hymenobacter)
Derived from the reference map by orthology, which does not show that the pathway is active here.
Only part of this genome's gene assignments is listed here.
Class: Environmental Information Processing > Signal transduction

[Interactions and regulation (reference wiring, genes placed by orthology)]
Key: -> activation, -| inhibition, => induced expression, =| repressed expression, --- binding, -+- dissociation, ..> indirect effect, -/- lost interaction, ... state change.
Orthophosphate is linked to MUN80_00460 [phoR] (relation type not given)
Potassium cation -> MUN80_18150 [kdpD]
MUN80_15890 [cheA] -> MUN80_02010 [cheB] group (MUN80_02010 [cheB], MUN80_15885 [cheB], MUN80_20465 [cheB], MUN80_20460 [cheBR]) (phosphorylation)

[Genes]
MUN80_15375: c-type cytochrome [K00406]
MUN80_04155: cytochrome ubiquinol oxidase subunit I [K00425; EC 7.1.1.7]
MUN80_04150: cytochrome d ubiquinol oxidase subunit II [K00426; EC 7.1.1.7]
MUN80_15790: acetyl-CoA C-acyltransferase [K00626; EC 2.3.1.9]
MUN80_04315: pectinesterase family protein [K01051; EC 3.1.1.11]
MUN80_09240: pectinesterase family protein [K01051; EC 3.1.1.11]
MUN80_09245: pectinesterase family protein [K01051; EC 3.1.1.11]
MUN80_23305: alkaline phosphatase family protein [K01113; EC 3.1.3.1]
MUN80_23325: cellulase family glycosylhydrolase [K01179; EC 3.2.1.4]
kdpA (MUN80_18175): potassium-transporting ATPase potassium-binding subunit [K01546]
kdpB (MUN80_18170): potassium-transporting ATPase subunit KdpB [K01547; EC 7.2.2.6]
kdpC (MUN80_18160): potassium-transporting ATPase KdpC subunit [K01548]
MUN80_19190: glutamine synthetase III [K01915; EC 6.3.1.2]
MUN80_24085: COX15/CtaA family protein [K02259; EC 1.17.99.9]
dnaA (MUN80_24460): chromosomal replication initiator protein [K02313]
rpoN (MUN80_05930): RNA polymerase sigma-54 factor [K03092]
MUN80_15890: chemotaxis protein CheA [K03407; EC 2.7.13.3]
MUN80_02010: chemotaxis protein CheB [K03412; EC 3.1.1.61, 3.5.1.44]
MUN80_15885: hypothetical protein [K03412; EC 3.1.1.61, 3.5.1.44]
MUN80_20465: chemotaxis protein CheB [K03412; EC 3.1.1.61, 3.5.1.44]
uraH (MUN80_25790): hydroxyisourate hydrolase [K07127; EC 3.5.2.17]
MUN80_00460: cell wall metabolism sensor histidine kinase WalK [K07636; EC 2.7.13.3]
MUN80_18150: sensor protein KdpD [K07646; EC 2.7.13.3]
MUN80_04135: ATP-binding protein [K11354; EC 2.7.13.3]
MUN80_03175: TolC family protein [K12340]
MUN80_06365: TolC family protein [K12340]
MUN80_09670: TolC family protein [K12340]
MUN80_20460: PAS domain-containing protein [K13924; EC 2.1.1.80, 3.1.1.61]
ccoN (MUN80_15390): cytochrome-c oxidase, cbb3-type subunit I [K15862; EC 7.1.1.9]
MUN80_01400: polysaccharide biosynthesis tyrosine autokinase [K16692; EC 2.7.10.3]
MUN80_13690: polysaccharide biosynthesis tyrosine autokinase [K16692; EC 2.7.10.3]
MUN80_08270: lantibiotic dehydratase [K20483; EC 3.13.2.4]
MUN80_21785: lantibiotic dehydratase family protein [K20483; EC 3.13.2.4]
MUN80_08290: hypothetical protein [K20484; EC 3.13.2.4]
MUN80_21755: hypothetical protein [K20484; EC 3.13.2.4]
